Phosphatidylinositol 5-phosphate 4-kinase type-2 alpha (Putative 1-phosphatidylinositol 3-phosphate 5-kinase, fab1, UniProt Q9V886)

Organism: Drosophila melanogaster
EC: 2.7.1.150

Function:
The PI(3,5)P2 regulatory complex regulates both the synthesis and turnover of phosphatidylinositol 3,5-bisphosphate (PtdIns(3,5)P2). Catalyzes the phosphorylation of phosphatidylinositol 3-phosphate on the fifth hydroxyl of the myo-inositol ring, to form phosphatidylinositol 3,5-bisphosphate. Required for endocytic-vacuolar pathway and nuclear migration. Has a role at a late stage in endosome-related membrane trafficking, at a point when signal termination has occurred. Is not required for receptor silencing.

Reactions catalysed:
PIP(18:1(9Z)/16:0) + Adenosine triphosphate => PIP2(16:0/18:1(9Z)) + Adenosine diphosphate
PIP[5'](16:0/18:1(9Z)) + Adenosine triphosphate => PIP2[4,5](16:0/18:1(9Z))  + Adenosine diphosphate